EMBL GEMs Symbiobacterium thermophilum IAM 14863 IAM14863: Methylglyoxal Metabolism
Organism: Symbiobacterium thermophilum IAM 14863 IAM14863
4 reactions and 5 genes.
The model file names no subsystems; reactions are grouped by the subsystem or pathway that their identifiers have in BiGG, VMH, KEGG or MetaCyc, so a group may be only a fragment of its pathway.

1. Hydroxyacylglutathione hydrolase, EC 3.1.2.6
   H2O + (R)-S-Lactoylglutathione -> Reduced glutathione + H+ + D-Lactate  (cytosol)
   Genes: WP_011196551.1

2. Methylglyoxal synthase, EC 4.2.3.3
   Dihydroxyacetone phosphate -> Methylglyoxal + Phosphate  (cytosol)
   Genes: WP_011195775.1 (can also be spontaneous)

3. Aldose reductase (methylglyoxal), EC 1.1.1.-
   H+ + Methylglyoxal + NADPH -> Acetol + NADP+  (cytosol)
   Genes: WP_011196631.1 or WP_043713226.1

4. D-Lactaldehyde:NAD+ 1-oxidoreductase, EC 1.1.1.79
   H+ + Methylglyoxal + NADH -> D-Lactaldehyde + NAD+  (cytosol)
   Genes: WP_011195398.1

Genes: WP_011196631.1, WP_043713226.1, WP_011196551.1, WP_011195398.1, WP_011195775.1